EMBL GEMs Streptococcus ferus DSM 20646: Amino acids and related molecules
Organism: Streptococcus ferus DSM 20646
14 reactions and 10 genes.
The model file names no subsystems; reactions are grouped by the subsystem or pathway that their identifiers have in BiGG, VMH, KEGG or MetaCyc, so a group may be only a fragment of its pathway.

1. Tetrahydrodipicolinate acetyltransferase, EC 2.3.1.-, 2.3.1.89
   Acetyl-CoA + H2O + 2,3,4,5-Tetrahydrodipicolinate -> CoA + N Acetyl L 2 amino 6 oxopimelate  (cytosol)
   Genes: dapD

2. Acetyl L L diaminopimelate aminotransferase
   L-Glutamate + N Acetyl L 2 amino 6 oxopimelate -> 2-Oxoglutarate + N6 Acetyl LL 2 6 diaminopimelate  (cytosol)
   Genes: DQL21_RS00200

3. N6 acetyl LL 2 6 diaminoheptanedioate amidohydrolase
   H2O + N6 Acetyl LL 2 6 diaminopimelate <-> LL-2,6-Diaminoheptanedioate + Acetate  (cytosol)
   Genes: DQL21_RS08690

4. Imidazole glycerol 3 phosphate synthase, EC 2.4.2.-, 4.1.3.-, 4.3.2.
   L-Glutamine + 5-[(5-phospho-1-deoxyribulos-1-ylamino)methylideneamino]-1-(5-phosphoribosyl)imidazole-4-carboxamide -> 5-Amino-1-(5-Phospho-D-ribosyl)imidazole-4-carboxamide + D-erythro-1-(Imidazol-4-yl)glycerol 3-phosphate + L-Glutamate + 2 H+  (cytosol)
   Genes: hisF

5. Histidinol phosphate transaminase, EC 2.6.1.9
   L-Glutamate + 3-(Imidazol-4-yl)-2-oxopropyl phosphate -> 2-Oxoglutarate + H+ + L-Histidinol phosphate  (cytosol)
   Genes: hisH

6. Ornithine transacetylase, EC 2.3.1.35
   N2-Acetyl-L-ornithine + L-Glutamate <-> N-Acetyl-L-glutamate + L Ornithine  (cytosol)
   Genes: argJ

7. Imidazolonepropionase, EC 3.5.2, 3.5.2.7
   H2O + 4-Imidazolone-5-propanoate -> N-Formimidoyl-L-glutamate  (cytosol)

8. Phosphoribosyl AMP cyclohydrolase, EC 3.5.4.19
   H+ + H2O + 1-(5-Phosphoribosyl)-AMP -> 1-(5-Phosphoribosyl)-5-[(5-phosphoribosylamino)methylideneamino]imidazole-4-carboxamide  (cytosol)
   Genes: hisE

9. O succinylhomoserine lyase  methanethiol, EC 4.2.99.9
   O-Succinyl-L-homoserine + Methanethiol -> H+ + L-Methionine + Succinate  (cytosol)
   Genes: DQL21_RS07405

10. L methionine R oxide  H2O2
   Hydrogen peroxide + L-Methionine -> H2O + L methionine R oxide  (cytosol)
   Genes: msrB

11. L methionine R oxide reductase  trdrd
   Reduced thioredoxin + L methionine R oxide -> H2O + L-Methionine + Oxidized thioredoxin  (cytosol)
   Genes: msrB

12. L methionine S oxide reductase  H2O2
   Hydrogen peroxide + L-Methionine -> H2O + L Methionine S oxide  (cytosol)
   Genes: msrA

13. L methionine S oxide reductase  trdrd, EC 1.8.4.13, 1.8.4.14
   Reduced thioredoxin + L Methionine S oxide -> H2O + L-Methionine + Oxidized thioredoxin  (cytosol)
   Genes: msrA

14. Tryptophanase  L cysteine, EC 4.4.1.1, 4.4.1.28, 4.4.1.8
   L-Cysteine + H2O -> H+ + Hydrogen sulfide + Ammonium + Pyruvate  (cytosol)
   Genes: DQL21_RS07405